L-homocysteine biosynthesis in Pseudoclavibacter caeni

Class: Amino-acid biosynthesis. Proteins placed by automatic annotation (unreviewed entries).

Sub-pathway: L-homocysteine from S-adenosyl-L-homocysteine
Step 1 of 1: adenosylhomocysteinase (EC 3.13.2.1). Genes: ahcY (F8O02_06240, A0A7C8FX12)
  S-adenosyl-L-homocysteine + H2O = L-homocysteine + adenosine [RHEA:21708]
